A KEGG organism pathway
Organism: Neobacillus cucumis (Prokaryotes > Bacteria > Bacilli > Neobacillus)
The steps and any description are KEGG's general ones. This genome's genes are matched to them by orthology.
Only part of this genome's gene assignments is listed here.

Reactions
* epsilon-Caprolactone => 6-Hydroxyhexanoic acid. epsilon-Caprolactone + H2O <=> 6-Hydroxyhexanoic acid (R03751, EC 3.1.1.83). Catalysed by epsilon-lactone hydrolase: QNK12_12380.
* 5-Carboxy-2-pentenoyl-CoA => (3S)-3-Hydroxyadipyl-CoA. 5-Carboxy-2-pentenoyl-CoA + H2O <=> (3S)-3-Hydroxyadipyl-CoA (R06942, EC 4.2.1.17). Catalysed by enoyl-CoA hydratase: QNK12_10440.

This pathway is Caprolactam degradation - Neobacillus cucumis.
KEGG pathway ncm00930
Class: Metabolism > Xenobiotics biodegradation and metabolism
